# Predicted complex ALCAM-ATP11B-ATP6V0A2-ATP6V0A4 and others
Organism: Homo sapiens
Complex Portal accession: CPX-26049

Components:
SLC2A3 (Solute carrier family 2, facilitated glucose transporter member 3, UniProt P11169)
G6PD (Glucose-6-phosphate 1-dehydrogenase, UniProt P11413)
ATP6V0C (V-type proton ATPase 16 kDa proteolipid subunit c, UniProt P27449)
ATP6V1A (V-type proton ATPase catalytic subunit A, UniProt P38606)
ALCAM (CD166 antigen, UniProt Q13740)
KEAP1 (Kelch-like ECH-associated protein 1, UniProt Q14145)
ATP6V0D2 (V-type proton ATPase subunit d 2, UniProt Q8N8Y2)
VMA22 (Vacuolar ATPase assembly protein VMA22, UniProt Q96NT0)
ATP6V0A4 (V-type proton ATPase 116 kDa subunit a 4, UniProt Q9HBG4)
ATP11B (Phospholipid-transporting ATPase IF, UniProt Q9Y2G3)
ATP6V0A2 (V-type proton ATPase 116 kDa subunit a 2, UniProt Q9Y487)
WDR7 (WD repeat-containing protein 7, UniProt Q9Y4E6)
ATP6V1D (V-type proton ATPase subunit D, UniProt Q9Y5K8)

Evidence: machine learning method evidence used in automatic assertion (ECO:0008004)